Pathway: Biosynthesis of various siderophores - Tatumella sp. TA1
KEGG pathway tatu00975
Organism: Tatumella sp. TA1 (Prokaryotes > Bacteria > Enterobacteria > Tatumella)
The steps and any description are KEGG's general ones. This genome's genes are matched to them by orthology.
Only part of this genome's gene assignments is listed here.
Class: Metabolism > Biosynthesis of other secondary metabolites

Reactions:
Links L-2,4-Diaminobutanoate and 1,3-Diaminopropane. L-2,4-Diaminobutanoate <=> 1,3-Diaminopropane + CO2 (R07650, EC 4.1.1.86). Catalysed by L-2,4-diaminobutyrate decarboxylase: EFZ10_10210, EFZ10_15520.
